(R)-pantothenate biosynthesis in Streptomyces solincola

Class: Cofactor biosynthesis. Proteins placed by automatic annotation (unreviewed entries).

Sub-pathway: (R)-pantoate from 3-methyl-2-oxobutanoate
Step 1 of 2: 3-methyl-2-oxobutanoate hydroxymethyltransferase (EC 2.1.2.11). Genes: panB (C6N75_22950, A0A2S9PR85)
  (6R)-5,10-methylene-5,6,7,8-tetrahydrofolate + 3-methyl-2-oxobutanoate + H2O = 2-dehydropantoate + (6S)-5,6,7,8-tetrahydrofolate [RHEA:11824]

Sub-pathway: beta-alanine from L-aspartate
Step 1 of 1: aspartate 1-decarboxylase (EC 4.1.1.11). Genes: panD (C6N75_07350, A0A2S9PZK8)
  L-aspartate + H(+) = beta-alanine + CO2 [RHEA:19497]

Sub-pathway: (R)-pantothenate from (R)-pantoate and beta-alanine
Step 1 of 1: pantoate--beta-alanine ligase (AMP-forming) (EC 6.3.2.1). Genes: panC (C6N75_21660, A0A2S9PRY3)
  (R)-pantoate + beta-alanine + ATP = (R)-pantothenate + AMP + diphosphate + H(+) [RHEA:10912]
